EMBL GEMs Leucobacter celer subsp astrifaciens CBX151: Citric Acid Cycle
Organism: Leucobacter celer subsp astrifaciens CBX151
16 reactions and 17 genes.
The model file names no subsystems; reactions are grouped by the subsystem or pathway that their identifiers have in BiGG, VMH, KEGG or MetaCyc, so a group may be only a fragment of its pathway.

1. Oxoglutarate dehydrogenase (dihydrolipoamide S-succinyltransferase), EC 2.3.1.61
   CoA + S Succinyldihydrolipoamide → Succinyl-CoA + Dihydrolipoamide  (cytosol)
   Genes: WP_053383970.1

2. Succinyl-CoA synthetase (ADP-forming), EC 6.2.1.5
   ATP + CoA + Succinate ⇌ ADP + Phosphate + Succinyl-CoA  (cytosol)
   Genes: WP_053382455.1 and WP_053382456.1

3. Fumarate reductase, EC 1.3.99.1
   2-Demethylmenaquinol 8 + Fumarate → 2-Demethylmenaquinone 8 + Succinate  (cytosol)
   Genes: (WP_053384939.1 and WP_053385471.1 and WP_053385472.1 and WP_075201080.1) or (WP_053385471.1 and WP_053385472.1 and WP_053385473.1 and WP_075201080.1)

4. Fumarase, EC 4.2.1.2
   Fumarate + H2O ⇌ L-Malate  (cytosol)
   Genes: WP_075200826.1

5. Malate dehydrogenase, EC 1.1.1.37
   L-Malate + NAD+ ⇌ H+ + NADH + Oxaloacetate  (cytosol)
   Genes: WP_053383511.1

6. Citrate synthase, EC 2.3.3.3
   Acetyl-CoA + H2O + Oxaloacetate → Citrate + CoA + H+  (cytosol)
   Genes: WP_053383534.1 or WP_075200897.1

7. Aconitase, EC 4.2.1.3
   Citrate ⇌ Isocitrate  (cytosol)
   Genes: WP_053383984.1

8. Aconitase (half-reaction B, Isocitrate hydro-lyase), EC 4.2.1.3
   Cis-Aconitate + H2O ⇌ Isocitrate  (cytosol)
   Genes: WP_053383984.1

9. Isocitrate dehydrogenase (NADP), EC 1.1.1.42
   Isocitrate + NADP+ ⇌ 2-Oxoglutarate + CO2 + NADPH  (cytosol)
   Genes: WP_053384326.1

10. 2 oxoglutarate decarboxylase, EC 4.1.1.71
   2-Oxoglutarate + H+ → CO2 + Succinic semialdehyde  (cytosol)
   Genes: WP_075200788.1

11. Aconitase (half-reaction A, Citrate hydro-lyase), EC 4.2.1.3
   Citrate ⇌ Cis-Aconitate + H2O  (cytosol)
   Genes: WP_053383984.1

12. Citrate lyase, EC 4.1.3.6
   Citrate → Acetate + Oxaloacetate  (cytosol)
   Genes: WP_053382750.1

13. Malate dehydrogenase (ubiquinone 8 as acceptor)
   L-Malate + Ubiquinone-8 → Oxaloacetate + Ubiquinol-8  (cytosol)
   Genes: WP_053384308.1

14. Malate dehydrogenase (menaquinone 8 as acceptor)
   L-Malate + Menaquinone 8 → Menaquinol 8 + Oxaloacetate  (cytosol)
   Genes: WP_053384308.1

15. Fumarate reductase
   Fumarate + Menaquinol 8 → Menaquinone 8 + Succinate  (cytosol)
   Genes: (WP_053384939.1 and WP_053385471.1 and WP_053385472.1 and WP_075201080.1) or (WP_053385471.1 and WP_053385472.1 and WP_053385473.1 and WP_075201080.1)

16. Succinate dehydrogenase, EC 1.3.5.1
   FADH2 + Fumarate → FAD + Succinate  (cytosol)
   Genes: (WP_053384939.1 and WP_053385471.1 and WP_053385472.1 and WP_075201080.1) or (WP_053385471.1 and WP_053385472.1 and WP_053385473.1 and WP_075201080.1)

Genes: WP_053383984.1, WP_053383970.1, WP_053382750.1, WP_053383534.1, WP_075200897.1, WP_053384939.1, WP_053385471.1, WP_053385472.1, WP_075201080.1, WP_053385473.1, WP_075200826.1, WP_053384326.1, WP_053383511.1, WP_053384308.1, WP_075200788.1, WP_053382455.1, WP_053382456.1